L-isoleucine biosynthesis in Leucobacter viscericola

Class: Amino-acid biosynthesis. Proteins placed by automatic annotation (unreviewed entries).

Sub-pathway: L-isoleucine from 2-oxobutanoate
Step 1 of 4: acetolactate synthase (EC 2.2.1.6). Genes: G7068_03920 (A0A6G7XD23), ilvN (G7068_03915, A0A6G7XD71)
  2 pyruvate + H(+) = (2S)-2-acetolactate + CO2 [RHEA:25249]
Step 2 of 4: ketol-acid reductoisomerase (NADP(+)) (EC 1.1.1.86); ketol-acid reductoisomerase [NAD(P)(+)] (EC 1.1.1.383). Genes: ilvC (G7068_03910, A0A6G7XDK8)
  (2R)-2,3-dihydroxy-3-methylbutanoate + NADP(+) = (2S)-2-acetolactate + NADPH + H(+) [RHEA:22068]
  (2R,3R)-2,3-dihydroxy-3-methylpentanoate + NADP(+) = (S)-2-ethyl-2-hydroxy-3-oxobutanoate + NADPH + H(+) [RHEA:13493]
Step 3 of 4: dihydroxy-acid dehydratase (EC 4.2.1.9). Genes: ilvD (G7068_03925, A0A6G7XCY4)
  (2R)-2,3-dihydroxy-3-methylbutanoate = 3-methyl-2-oxobutanoate + H2O [RHEA:24809]
  (2R,3R)-2,3-dihydroxy-3-methylpentanoate = (S)-3-methyl-2-oxopentanoate + H2O [RHEA:27694]
Step 4 of 4: branched-chain-amino-acid transaminase (EC 2.6.1.42). Genes: G7068_15125 (A0A6G7XIF7)
  L-isoleucine + 2-oxoglutarate = (S)-3-methyl-2-oxopentanoate + L-glutamate [RHEA:24801]
  L-valine + 2-oxoglutarate = 3-methyl-2-oxobutanoate + L-glutamate [RHEA:24813]
  L-leucine + 2-oxoglutarate = 4-methyl-2-oxopentanoate + L-glutamate [RHEA:18321]
